Pentose phosphate pathway in Aurantimicrobium minutum KNC

Genome GCF_002355535.1 (Actinomycetota); 7 of 8 orthologous groups present.

- Zwf, Glucose-6-phosphate dehydrogenase (COG0364; EC 1.1.1.49): AUMI_RS02125 (WP_096380793.1, 513 aa)
- Pgl, 6-phosphogluconolactonase (COG0363; EC 3.1.1.31): AUMI_RS02115 (WP_096380789.1, 246 aa)
- Gnd, 6-phosphogluconate dehydrogenase (COG0362; EC 1.1.1.44): AUMI_RS05105 (WP_231951876.1, 468 aa)
- Rpe, Ribulose-5-phosphate 3-epimerase (COG0036; EC 5.1.3.1): AUMI_RS02815 (WP_096381081.1, 221 aa)
- RpiB, Ribose 5-phosphate isomerase B (COG0698; EC 5.3.1.6): AUMI_RS03910 (WP_096381531.1, 163 aa)
- TktA, Transketolase (COG0021; EC 2.2.1.1): AUMI_RS02140 (WP_096380800.1, 698 aa)
- TalB, Transaldolase (COG0176; EC 2.2.1.2): AUMI_RS02135 (WP_096380798.1, 368 aa)
Not found in this genome: RpiA (COG0120)
